# Sulfur relay system - Halorussus vallis
KEGG pathway haxy04122
Organism: Halorussus vallis (Prokaryotes > Archaea > Methanobacteriota > Halorussus)
Projected from a reference pathway through KEGG orthologs, so not all of it need apply to this organism.
Class: Genetic Information Processing > Folding, sorting and degradation

## Interactions and regulation (reference wiring, genes placed by orthology)
NGM07_08095 [moaD]/NGM07_09220 [moaD]/NGM07_17255 [moaD] activates NGM07_09690 [MOCS2B].

## Genes
NGM07_13370: sulfurtransferase [K01011; EC 2.8.1.1, 2.8.1.2]
NGM07_13375: sulfurtransferase [K01011; EC 2.8.1.1, 2.8.1.2]
NGM07_23435: sulfurtransferase TusA family protein [K04085; EC 2.8.1.-]
NGM07_09690: molybdopterin synthase [K03635; EC 2.8.1.12]
moaA (NGM07_00735): GTP 3',8-cyclase MoaA [K03639; EC 4.1.99.22]
NGM07_08095: MoaD/ThiS family protein [K03636]
NGM07_09220: MoaD/ThiS family protein [K03636]
NGM07_17255: hypothetical protein [K03636]
moaC (NGM07_05040): cyclic pyranopterin monophosphate synthase MoaC [K03637; EC 4.6.1.17]
NGM07_08025: MogA/MoaB family molybdenum cofactor biosynthesis protein [K03638; EC 2.7.7.75]
NGM07_03115: tRNA sulfurtransferase [K03151; EC 2.8.1.4]
